Steroid biosynthesis - Halanaerobium praevalens
KEGG pathway hpk00100
Organism: Halanaerobium praevalens (Prokaryotes > Bacteria > Clostridia > Halanaerobium)
Genes are placed on KEGG's reference pathway by orthology. The organism may not use every step.
Class: Metabolism > Lipid metabolism

Reactions:
* trans,trans-Farnesyl diphosphate => Presqualene diphosphate. 2 trans,trans-Farnesyl diphosphate <=> Diphosphate + Presqualene diphosphate (R00702, EC 2.5.1.21). Catalysed by farnesyl-diphosphate farnesyltransferase: Hprae_0589.
* Presqualene diphosphate => Squalene. Presqualene diphosphate + NADPH + H+ <=> Diphosphate + Squalene + NADP+ (R02872, EC 2.5.1.21). Catalysed by farnesyl-diphosphate farnesyltransferase: Hprae_0589.
